L-serine biosynthesis in Oceanicoccus sagamiensis

Class: Amino-acid biosynthesis. Proteins placed by automatic annotation (unreviewed entries).

Sub-pathway: L-serine from 3-phospho-D-glycerate
Step 1 of 3: phosphoglycerate dehydrogenase (EC 1.1.1.95); 2-oxoglutarate reductase (EC 1.1.1.399). Genes: BST96_05985 (A0A1X9NB94), BST96_16420 (A0A1X9NGN4)
  (2R)-3-phosphoglycerate + NAD(+) = 3-phosphooxypyruvate + NADH + H(+) [RHEA:12641]
  (R)-2-hydroxyglutarate + NAD(+) = 2-oxoglutarate + NADH + H(+) [RHEA:49612]
Step 2 of 3: phosphoserine transaminase (EC 2.6.1.52). Genes: serC (BST96_13485, A0A1X9NJI0)
  O-phospho-L-serine + 2-oxoglutarate = 3-phosphooxypyruvate + L-glutamate [RHEA:14329]
  4-(phosphooxy)-L-threonine + 2-oxoglutarate = (R)-3-hydroxy-2-oxo-4-phosphooxybutanoate + L-glutamate [RHEA:16573]
Step 3 of 3: phosphoserine phosphatase (EC 3.1.3.3). Genes: BST96_05155 (A0A1X9NDE3)
  O-phospho-L-serine + H2O = L-serine + phosphate [RHEA:21208]
  O-phospho-D-serine + H2O = D-serine + phosphate [RHEA:24873]
